L-lysine degradation via saccharopine pathway in Pantoea vagans

Class: Amino-acid degradation. Proteins placed by automatic annotation (unreviewed entries).

Sub-pathway: glutaryl-CoA from L-lysine
Step 6 of 6: dihydrolipoyllysine-residue succinyltransferase (EC 2.3.1.61). Genes: LK04_13070 (A0A0U3UGU3)
  N(6)-[(R)-dihydrolipoyl]-L-lysyl-[protein] + succinyl-CoA = N(6)-[(R)-S(8)-succinyldihydrolipoyl]-L-lysyl-[protein] + CoA [RHEA:15213]
